A KEGG organism pathway
Organism: Vibrio diabolicus (Prokaryotes > Bacteria > other Gammaproteobacteria > Vibrio)
Genes are placed on KEGG's reference pathway by orthology. The organism may not use every step.

Reactions
Acetyl phosphate <=> Acetate. ATP + Acetate <=> ADP + Acetyl phosphate (R00315, EC 2.7.2.1). Catalysed by acetate kinase: AL552_00185, AL552_19055.
Taurine => 5-L-Glutamyl-taurine. (5-L-Glutamyl)-peptide + Taurine <=> Peptide + 5-L-Glutamyl-taurine (R01687, EC 2.3.2.2). Catalysed by gamma-glutamyltranspeptidase / glutathione hydrolase: ggt (AL552_10375).
L-Alanine <=> Pyruvate. L-Alanine + NAD+ + H2O <=> Pyruvate + Ammonia + NADH + H+ (R00396, EC 1.4.1.1). Catalysed by alanine dehydrogenase: ald (AL552_13810).

The pathway described above: Taurine and hypotaurine metabolism - Vibrio diabolicus
KEGG pathway vdb00430
Class: Metabolism > Metabolism of other amino acids
